Protein lipoylation via endogenous pathway in Mucilaginibacter mali

Class: Protein modification. Proteins placed by automatic annotation (unreviewed entries).

Sub-pathway: protein N(6)-(lipoyl)lysine from octanoyl-[acyl-carrier-protein]
Step 1 of 2: lipoyl(octanoyl) transferase (EC 2.3.1.181). Genes: lipB (HQ865_18345, A0A7D4UN34)
  octanoyl-[ACP] + L-lysyl-[protein] = N(6)-octanoyl-L-lysyl-[protein] + holo-[ACP] + H(+) [RHEA:17665]
Step 2 of 2: lipoyl synthase (EC 2.8.1.8). Genes: lipA (HQ865_22315, A0A7D4TZN6)
  [[Fe-S] cluster scaffold protein carrying a second [4Fe-4S](2+) cluster] + N(6)-octanoyl-L-lysyl-[protein] + 2 oxidized [2Fe-2S]-[ferredoxin] + 2 S-adenosyl-L-methionine + 4 H(+) = [[Fe-S] cluster scaffold protein] + N(6)-[(R)-dihydrolipoyl]-L-lysyl-[protein] + 4 Fe(3+) + 2 hydrogen sulfide + 2 5'-deoxyadenosine + 2 L-methionine + 2 reduced [2Fe-2S]-[ferredoxin] [RHEA:16585]
